Gluconeogenesis in Caballeronia cordobensis

Class: Carbohydrate biosynthesis. Proteins placed by automatic annotation (unreviewed entries).

Member: phosphoenolpyruvate carboxykinase (GTP) (EC 4.1.1.32). Genes: pckG (AWB70_00476, A0A158F242)
  oxaloacetate + GTP = phosphoenolpyruvate + GDP + CO2 [RHEA:10388]
Member: pyruvate, water dikinase (EC 2.7.9.2). Genes: AWB70_01154 (A0A158FPK2)
  pyruvate + ATP + H2O = phosphoenolpyruvate + AMP + phosphate + 2 H(+) [RHEA:11364]
Member: glucose-6-phosphate isomerase (EC 5.3.1.9). Genes: pgi (AWB70_06789, A0A158JIM9)
  alpha-D-glucose 6-phosphate = beta-D-fructose 6-phosphate [RHEA:11816]
Member: triose-phosphate isomerase (EC 5.3.1.1). Genes: tpiA (AWB70_04813, A0A158IH99)
  D-glyceraldehyde 3-phosphate = dihydroxyacetone phosphate [RHEA:18585]
